Organism: Lolium perenne
Source: MapMan bin assignment (PLAZA 5.0)

Genes assigned to this bin (11):
V3.Lp_chr1_0G18934, V3.Lp_chr2_0G5244, V3.Lp_chr3_0G18236, V3.Lp_chr3_0G23344, V3.Lp_chr4_0G17778, V3.Lp_chr6_0G14836, V3.Lp_chr6_0G14856, V3.Lp_chr7_0.1G6982, V3.Lp_chr7_0.1G7232, V3.Lp_chr7_0.1G7234, V3.Lp_chr7_0.1G7238

MapMan bin: RNA biosynthesis > transcriptional regulation > NF-Y transcription factor complex > component NF-YB
Identifier: 15.5.49.2
Parent bin: RNA biosynthesis > transcriptional regulation > NF-Y transcription factor complex
